Cell wall organisation > cellulose > cellulose-hemicellulose network assembly > regulatory protein (COB)
Anthoceros agrestis, MapMan bin assignment (PLAZA 5.0)

Identifier: 21.1.2.2
Parent bin: Cell wall organisation > cellulose > cellulose-hemicellulose network assembly

Genes assigned to this bin (4):
- AagrBONN_evm.TU.Sc2ySwM_117.4123
- AagrBONN_evm.TU.Sc2ySwM_344.1405
- AagrBONN_evm.TU.Sc2ySwM_344.2399
- AagrBONN_evm.TU.Sc2ySwM_368.2436
